Target: HTR3A
Organism: Homo sapiens
Evidence: text mining, prediction, high-throughput screens or automatic expansion of pathway diagrams; not curated as such by hand
Identifier: P46098
Protein name: 5-hydroxytryptamine receptor 3A

Text-mined or predicted regulation:
- Transcription factors without a cited paper, each regulates transcription of HTR3A: CTCF, EGR1, STAT1 [PAZAR, DoRothEA confidence D]